One subsystem of AGORA2 Morganella morganii FDAARGOS 63, a genome-scale metabolic model of Morganella morganii FDAARGOS 63, version 2.01: 7 reactions and 8 genes.
Reactions are grouped by the subsystem they have in other AGORA2 strains.

1. 4-amino-5-hydroxymethyl-2-methylpyrimidine synthetase
   5-amino-1-(5-phospho-D-ribosyl)imidazole + H2O => 4-Amino-5-hydroxymethyl-2-methylpyrimidine + glycolaldehyde + 0.5 O2 + phosphate  (cytoplasm)
   Genes: Morganella_morganii_FDAARGOS_63__.RAST.CDS.1327
   MetaNetX MNXR80464

2. hydroxymethylpyrimidine kinase (ATP), EC 2.7.1.49
   4-Amino-5-hydroxymethyl-2-methylpyrimidine + ATP => 4-Amino-2-methyl-5-phosphomethylpyrimidine + ADP + H+  (cytoplasm)
   Genes: Morganella_morganii_FDAARGOS_63__.RAST.CDS.3388
   MetaNetX MNXR2985

3. phosphomethylpyrimidine kinase, EC 2.7.4.7
   4-Amino-2-methyl-5-phosphomethylpyrimidine + ATP => 2-Methyl-4-amino-5-hydroxymethylpyrimidine diphosphate + ADP  (cytoplasm)
   Genes: Morganella_morganii_FDAARGOS_63__.RAST.CDS.3388
   MetaNetX MNXR69768

4. thiamine-phosphate diphosphorylase, EC 2.5.1.3
   2-Methyl-4-amino-5-hydroxymethylpyrimidine diphosphate + 4-Methyl-5-(2-phosphoethyl)-thiazole + H+ => Diphosphate + Thiamin monophosphate  (cytoplasm)
   Genes: Morganella_morganii_FDAARGOS_63__.RAST.CDS.1326
   MetaNetX MNXR55960

5. thiamine-phosphate kinase, EC 2.7.4.16
   ATP + Thiamin monophosphate => ADP + Thiamine diphosphate  (cytoplasm)
   Genes: Morganella_morganii_FDAARGOS_63__.RAST.CDS.181

6. thiazole phosphate synthesis
   ATP + L-cysteine + 1-deoxy-D-xylulose 5-phosphate + L-tyrosine => 4-Hydroxy-benzyl alcohol + 4-Methyl-5-(2-phosphoethyl)-thiazole + L-alanine + AMP + CO2 + H2O + H+ + Diphosphate  (cytoplasm)
   Genes: Morganella_morganii_FDAARGOS_63__.RAST.CDS.1324 and unknown gene and Morganella_morganii_FDAARGOS_63__.RAST.CDS.1325 and Morganella_morganii_FDAARGOS_63__.RAST.CDS.1323 and unknown genes
   MetaNetX MNXR69971

7. thiamine kinase, EC 2.7.1.89
   ATP + Thiamin => ADP + H+ + Thiamin monophosphate  (cytoplasm)
   Genes: Morganella_morganii_FDAARGOS_63__.RAST.CDS.3537

Subsystem: Thiamine metabolism